Proline degradation in Companilactobacillus alimentarius DSM 20249

Genome GCF_002849895.1 (Bacilli); 1 of 2 orthologous groups present.

- AdhE, Succinate-semialdehyde dehydrogenase (COG1012; EC 1.2.1.16): LA20249_RS00590 (WP_057737923.1, 872 aa)
Not found in this genome: PutA (COG0506)
